Tp57577_TGAC_v2_gene31702 targets (part 1 of 5)
Trifolium pratense, PlantRegMap

Method: promoter scan with the factor's binding motif, no further support

Genes with the motif in their promoter (5026):
SGT1-2, Tp57577_TGAC_v2_gene100, Tp57577_TGAC_v2_gene10008, Tp57577_TGAC_v2_gene1002, Tp57577_TGAC_v2_gene10021, Tp57577_TGAC_v2_gene10028, Tp57577_TGAC_v2_gene10038, Tp57577_TGAC_v2_gene10044, Tp57577_TGAC_v2_gene10048, Tp57577_TGAC_v2_gene10070, Tp57577_TGAC_v2_gene10071, Tp57577_TGAC_v2_gene10080, Tp57577_TGAC_v2_gene10081, Tp57577_TGAC_v2_gene10088, Tp57577_TGAC_v2_gene10097, Tp57577_TGAC_v2_gene10099, Tp57577_TGAC_v2_gene10104, Tp57577_TGAC_v2_gene10108, Tp57577_TGAC_v2_gene10116, Tp57577_TGAC_v2_gene10137, Tp57577_TGAC_v2_gene10138, Tp57577_TGAC_v2_gene10140, Tp57577_TGAC_v2_gene10146, Tp57577_TGAC_v2_gene10149, Tp57577_TGAC_v2_gene10159,
Tp57577_TGAC_v2_gene10168, Tp57577_TGAC_v2_gene10172, Tp57577_TGAC_v2_gene10174, Tp57577_TGAC_v2_gene10185, Tp57577_TGAC_v2_gene10191, Tp57577_TGAC_v2_gene1020, Tp57577_TGAC_v2_gene10204, Tp57577_TGAC_v2_gene10213, Tp57577_TGAC_v2_gene10228, Tp57577_TGAC_v2_gene10248, Tp57577_TGAC_v2_gene10249, Tp57577_TGAC_v2_gene10250, Tp57577_TGAC_v2_gene10252, Tp57577_TGAC_v2_gene10256, Tp57577_TGAC_v2_gene1028, Tp57577_TGAC_v2_gene10285, Tp57577_TGAC_v2_gene10290, Tp57577_TGAC_v2_gene10296, Tp57577_TGAC_v2_gene10317, Tp57577_TGAC_v2_gene10322, Tp57577_TGAC_v2_gene10323, Tp57577_TGAC_v2_gene10336, Tp57577_TGAC_v2_gene10338, Tp57577_TGAC_v2_gene10349, Tp57577_TGAC_v2_gene10354,
Tp57577_TGAC_v2_gene10359, Tp57577_TGAC_v2_gene10360, Tp57577_TGAC_v2_gene10372, Tp57577_TGAC_v2_gene10381, Tp57577_TGAC_v2_gene10389, Tp57577_TGAC_v2_gene1039, Tp57577_TGAC_v2_gene10392, Tp57577_TGAC_v2_gene10393, Tp57577_TGAC_v2_gene10404, Tp57577_TGAC_v2_gene10408, Tp57577_TGAC_v2_gene10417, Tp57577_TGAC_v2_gene10418, Tp57577_TGAC_v2_gene10440, Tp57577_TGAC_v2_gene10443, Tp57577_TGAC_v2_gene10445, Tp57577_TGAC_v2_gene10450, Tp57577_TGAC_v2_gene10458, Tp57577_TGAC_v2_gene10465, Tp57577_TGAC_v2_gene10493, Tp57577_TGAC_v2_gene10498, Tp57577_TGAC_v2_gene10517, Tp57577_TGAC_v2_gene10535, Tp57577_TGAC_v2_gene10538, Tp57577_TGAC_v2_gene1054, Tp57577_TGAC_v2_gene10558,
Tp57577_TGAC_v2_gene10560, Tp57577_TGAC_v2_gene10575, Tp57577_TGAC_v2_gene10576, Tp57577_TGAC_v2_gene10580, Tp57577_TGAC_v2_gene10582, Tp57577_TGAC_v2_gene10588, Tp57577_TGAC_v2_gene10597, Tp57577_TGAC_v2_gene10603, Tp57577_TGAC_v2_gene10611, Tp57577_TGAC_v2_gene10616, Tp57577_TGAC_v2_gene1062, Tp57577_TGAC_v2_gene10624, Tp57577_TGAC_v2_gene10629, Tp57577_TGAC_v2_gene1063, Tp57577_TGAC_v2_gene10634, Tp57577_TGAC_v2_gene10647, Tp57577_TGAC_v2_gene10650, Tp57577_TGAC_v2_gene10653, Tp57577_TGAC_v2_gene10659, Tp57577_TGAC_v2_gene10660, Tp57577_TGAC_v2_gene10667, Tp57577_TGAC_v2_gene10690, Tp57577_TGAC_v2_gene10708, Tp57577_TGAC_v2_gene1071, Tp57577_TGAC_v2_gene10721,
Tp57577_TGAC_v2_gene1073, Tp57577_TGAC_v2_gene10738, Tp57577_TGAC_v2_gene10746, Tp57577_TGAC_v2_gene10750, Tp57577_TGAC_v2_gene10752, Tp57577_TGAC_v2_gene1077, Tp57577_TGAC_v2_gene10785, Tp57577_TGAC_v2_gene10804, Tp57577_TGAC_v2_gene10805, Tp57577_TGAC_v2_gene10811, Tp57577_TGAC_v2_gene10813, Tp57577_TGAC_v2_gene10814, Tp57577_TGAC_v2_gene10822, Tp57577_TGAC_v2_gene10828, Tp57577_TGAC_v2_gene1084, Tp57577_TGAC_v2_gene10852, Tp57577_TGAC_v2_gene10859, Tp57577_TGAC_v2_gene10867, Tp57577_TGAC_v2_gene1087, Tp57577_TGAC_v2_gene10877, Tp57577_TGAC_v2_gene10883, Tp57577_TGAC_v2_gene10885, Tp57577_TGAC_v2_gene10905, Tp57577_TGAC_v2_gene10922, Tp57577_TGAC_v2_gene10970,
Tp57577_TGAC_v2_gene11009, Tp57577_TGAC_v2_gene11026, Tp57577_TGAC_v2_gene11027, Tp57577_TGAC_v2_gene1103, Tp57577_TGAC_v2_gene11034, Tp57577_TGAC_v2_gene11046, Tp57577_TGAC_v2_gene11049, Tp57577_TGAC_v2_gene1105, Tp57577_TGAC_v2_gene11057, Tp57577_TGAC_v2_gene11068, Tp57577_TGAC_v2_gene1108, Tp57577_TGAC_v2_gene11084, Tp57577_TGAC_v2_gene111, Tp57577_TGAC_v2_gene11100, Tp57577_TGAC_v2_gene11101, Tp57577_TGAC_v2_gene11105, Tp57577_TGAC_v2_gene11147, Tp57577_TGAC_v2_gene11150, Tp57577_TGAC_v2_gene11151, Tp57577_TGAC_v2_gene11156, Tp57577_TGAC_v2_gene11158, Tp57577_TGAC_v2_gene1116, Tp57577_TGAC_v2_gene11163, Tp57577_TGAC_v2_gene11170, Tp57577_TGAC_v2_gene11172,
Tp57577_TGAC_v2_gene11177, Tp57577_TGAC_v2_gene11182, Tp57577_TGAC_v2_gene11198, Tp57577_TGAC_v2_gene11209, Tp57577_TGAC_v2_gene11212, Tp57577_TGAC_v2_gene11213, Tp57577_TGAC_v2_gene11221, Tp57577_TGAC_v2_gene11223, Tp57577_TGAC_v2_gene1123, Tp57577_TGAC_v2_gene11255, Tp57577_TGAC_v2_gene11273, Tp57577_TGAC_v2_gene11275, Tp57577_TGAC_v2_gene11276, Tp57577_TGAC_v2_gene11277, Tp57577_TGAC_v2_gene11279, Tp57577_TGAC_v2_gene11282, Tp57577_TGAC_v2_gene11285, Tp57577_TGAC_v2_gene11286, Tp57577_TGAC_v2_gene11288, Tp57577_TGAC_v2_gene11295, Tp57577_TGAC_v2_gene11301, Tp57577_TGAC_v2_gene11306, Tp57577_TGAC_v2_gene11309, Tp57577_TGAC_v2_gene11327, Tp57577_TGAC_v2_gene11336,
Tp57577_TGAC_v2_gene1134, Tp57577_TGAC_v2_gene11342, Tp57577_TGAC_v2_gene11348, Tp57577_TGAC_v2_gene11357, Tp57577_TGAC_v2_gene11369, Tp57577_TGAC_v2_gene11380, Tp57577_TGAC_v2_gene11383, Tp57577_TGAC_v2_gene11391, Tp57577_TGAC_v2_gene11402, Tp57577_TGAC_v2_gene11403, Tp57577_TGAC_v2_gene11424, Tp57577_TGAC_v2_gene11429, Tp57577_TGAC_v2_gene11435, Tp57577_TGAC_v2_gene11439, Tp57577_TGAC_v2_gene11455, Tp57577_TGAC_v2_gene11465, Tp57577_TGAC_v2_gene11477, Tp57577_TGAC_v2_gene11479, Tp57577_TGAC_v2_gene11483, Tp57577_TGAC_v2_gene11496, Tp57577_TGAC_v2_gene11501, Tp57577_TGAC_v2_gene11507, Tp57577_TGAC_v2_gene11512, Tp57577_TGAC_v2_gene11519, Tp57577_TGAC_v2_gene1153,
Tp57577_TGAC_v2_gene11538, Tp57577_TGAC_v2_gene11539, Tp57577_TGAC_v2_gene11542, Tp57577_TGAC_v2_gene11545, Tp57577_TGAC_v2_gene11548, Tp57577_TGAC_v2_gene11551, Tp57577_TGAC_v2_gene11562, Tp57577_TGAC_v2_gene11581, Tp57577_TGAC_v2_gene11582, Tp57577_TGAC_v2_gene11594, Tp57577_TGAC_v2_gene11599, Tp57577_TGAC_v2_gene11615, Tp57577_TGAC_v2_gene11618, Tp57577_TGAC_v2_gene11619, Tp57577_TGAC_v2_gene11629, Tp57577_TGAC_v2_gene11641, Tp57577_TGAC_v2_gene1165, Tp57577_TGAC_v2_gene11682, Tp57577_TGAC_v2_gene11686, Tp57577_TGAC_v2_gene11693, Tp57577_TGAC_v2_gene11699, Tp57577_TGAC_v2_gene11714, Tp57577_TGAC_v2_gene11720, Tp57577_TGAC_v2_gene11725, Tp57577_TGAC_v2_gene11729,
Tp57577_TGAC_v2_gene11761, Tp57577_TGAC_v2_gene11766, Tp57577_TGAC_v2_gene11767, Tp57577_TGAC_v2_gene11769, Tp57577_TGAC_v2_gene1177, Tp57577_TGAC_v2_gene11775, Tp57577_TGAC_v2_gene11779, Tp57577_TGAC_v2_gene11782, Tp57577_TGAC_v2_gene11790, Tp57577_TGAC_v2_gene11794, Tp57577_TGAC_v2_gene11803, Tp57577_TGAC_v2_gene11807, Tp57577_TGAC_v2_gene1181, Tp57577_TGAC_v2_gene11823, Tp57577_TGAC_v2_gene11845, Tp57577_TGAC_v2_gene11851, Tp57577_TGAC_v2_gene11853, Tp57577_TGAC_v2_gene11858, Tp57577_TGAC_v2_gene11874, Tp57577_TGAC_v2_gene11887, Tp57577_TGAC_v2_gene11888, Tp57577_TGAC_v2_gene11892, Tp57577_TGAC_v2_gene11898, Tp57577_TGAC_v2_gene11901, Tp57577_TGAC_v2_gene11912,
Tp57577_TGAC_v2_gene11916, Tp57577_TGAC_v2_gene11932, Tp57577_TGAC_v2_gene11938, Tp57577_TGAC_v2_gene1195, Tp57577_TGAC_v2_gene11958, Tp57577_TGAC_v2_gene11963, Tp57577_TGAC_v2_gene11969, Tp57577_TGAC_v2_gene11974, Tp57577_TGAC_v2_gene11976, Tp57577_TGAC_v2_gene11980, Tp57577_TGAC_v2_gene11982, Tp57577_TGAC_v2_gene11987, Tp57577_TGAC_v2_gene11994, Tp57577_TGAC_v2_gene12005, Tp57577_TGAC_v2_gene12006, Tp57577_TGAC_v2_gene12016, Tp57577_TGAC_v2_gene12018, Tp57577_TGAC_v2_gene12037, Tp57577_TGAC_v2_gene12053, Tp57577_TGAC_v2_gene12072, Tp57577_TGAC_v2_gene12074, Tp57577_TGAC_v2_gene12076, Tp57577_TGAC_v2_gene12080, Tp57577_TGAC_v2_gene12081, Tp57577_TGAC_v2_gene12107,
Tp57577_TGAC_v2_gene12119, Tp57577_TGAC_v2_gene12132, Tp57577_TGAC_v2_gene12135, Tp57577_TGAC_v2_gene12143, Tp57577_TGAC_v2_gene12144, Tp57577_TGAC_v2_gene12145, Tp57577_TGAC_v2_gene12158, Tp57577_TGAC_v2_gene12163, Tp57577_TGAC_v2_gene12166, Tp57577_TGAC_v2_gene1217, Tp57577_TGAC_v2_gene12172, Tp57577_TGAC_v2_gene12173, Tp57577_TGAC_v2_gene12174, Tp57577_TGAC_v2_gene12177, Tp57577_TGAC_v2_gene12186, Tp57577_TGAC_v2_gene12187, Tp57577_TGAC_v2_gene12189, Tp57577_TGAC_v2_gene12197, Tp57577_TGAC_v2_gene1221, Tp57577_TGAC_v2_gene12215, Tp57577_TGAC_v2_gene12228, Tp57577_TGAC_v2_gene12230, Tp57577_TGAC_v2_gene12233, Tp57577_TGAC_v2_gene12239, Tp57577_TGAC_v2_gene1224,
Tp57577_TGAC_v2_gene12254, Tp57577_TGAC_v2_gene12255, Tp57577_TGAC_v2_gene12256, Tp57577_TGAC_v2_gene12263, Tp57577_TGAC_v2_gene12267, Tp57577_TGAC_v2_gene12268, Tp57577_TGAC_v2_gene12276, Tp57577_TGAC_v2_gene12287, Tp57577_TGAC_v2_gene12292, Tp57577_TGAC_v2_gene12293, Tp57577_TGAC_v2_gene12309, Tp57577_TGAC_v2_gene12312, Tp57577_TGAC_v2_gene12319, Tp57577_TGAC_v2_gene1232, Tp57577_TGAC_v2_gene12361, Tp57577_TGAC_v2_gene1237, Tp57577_TGAC_v2_gene12370, Tp57577_TGAC_v2_gene12382, Tp57577_TGAC_v2_gene12390, Tp57577_TGAC_v2_gene12396, Tp57577_TGAC_v2_gene12397, Tp57577_TGAC_v2_gene12400, Tp57577_TGAC_v2_gene12404, Tp57577_TGAC_v2_gene12405, Tp57577_TGAC_v2_gene12407,
Tp57577_TGAC_v2_gene12418, Tp57577_TGAC_v2_gene12423, Tp57577_TGAC_v2_gene12425, Tp57577_TGAC_v2_gene12434, Tp57577_TGAC_v2_gene12439, Tp57577_TGAC_v2_gene1244, Tp57577_TGAC_v2_gene12453, Tp57577_TGAC_v2_gene12454, Tp57577_TGAC_v2_gene12457, Tp57577_TGAC_v2_gene1246, Tp57577_TGAC_v2_gene12460, Tp57577_TGAC_v2_gene12466, Tp57577_TGAC_v2_gene12475, Tp57577_TGAC_v2_gene12476, Tp57577_TGAC_v2_gene12481, Tp57577_TGAC_v2_gene12497, Tp57577_TGAC_v2_gene12498, Tp57577_TGAC_v2_gene1250, Tp57577_TGAC_v2_gene12510, Tp57577_TGAC_v2_gene1252, Tp57577_TGAC_v2_gene12522, Tp57577_TGAC_v2_gene12526, Tp57577_TGAC_v2_gene12530, Tp57577_TGAC_v2_gene12538, Tp57577_TGAC_v2_gene1254,
Tp57577_TGAC_v2_gene12546, Tp57577_TGAC_v2_gene12557, Tp57577_TGAC_v2_gene12564, Tp57577_TGAC_v2_gene12568, Tp57577_TGAC_v2_gene12571, Tp57577_TGAC_v2_gene12579, Tp57577_TGAC_v2_gene12583, Tp57577_TGAC_v2_gene12585, Tp57577_TGAC_v2_gene126, Tp57577_TGAC_v2_gene12603, Tp57577_TGAC_v2_gene12606, Tp57577_TGAC_v2_gene12607, Tp57577_TGAC_v2_gene12609, Tp57577_TGAC_v2_gene12610, Tp57577_TGAC_v2_gene12620, Tp57577_TGAC_v2_gene12626, Tp57577_TGAC_v2_gene12629, Tp57577_TGAC_v2_gene12662, Tp57577_TGAC_v2_gene12663, Tp57577_TGAC_v2_gene12665, Tp57577_TGAC_v2_gene12676, Tp57577_TGAC_v2_gene12678, Tp57577_TGAC_v2_gene1268, Tp57577_TGAC_v2_gene12703, Tp57577_TGAC_v2_gene12707,
Tp57577_TGAC_v2_gene12709, Tp57577_TGAC_v2_gene12713, Tp57577_TGAC_v2_gene12728, Tp57577_TGAC_v2_gene12738, Tp57577_TGAC_v2_gene12746, Tp57577_TGAC_v2_gene12747, Tp57577_TGAC_v2_gene12750, Tp57577_TGAC_v2_gene12752, Tp57577_TGAC_v2_gene12757, Tp57577_TGAC_v2_gene12761, Tp57577_TGAC_v2_gene12776, Tp57577_TGAC_v2_gene12782, Tp57577_TGAC_v2_gene12784, Tp57577_TGAC_v2_gene12789, Tp57577_TGAC_v2_gene12790, Tp57577_TGAC_v2_gene12798, Tp57577_TGAC_v2_gene12807, Tp57577_TGAC_v2_gene12818, Tp57577_TGAC_v2_gene12822, Tp57577_TGAC_v2_gene12830, Tp57577_TGAC_v2_gene12836, Tp57577_TGAC_v2_gene12837, Tp57577_TGAC_v2_gene12844, Tp57577_TGAC_v2_gene12850, Tp57577_TGAC_v2_gene12853,
Tp57577_TGAC_v2_gene12854, Tp57577_TGAC_v2_gene12865, Tp57577_TGAC_v2_gene12867, Tp57577_TGAC_v2_gene12869, Tp57577_TGAC_v2_gene12870, Tp57577_TGAC_v2_gene12873, Tp57577_TGAC_v2_gene12874, Tp57577_TGAC_v2_gene12884, Tp57577_TGAC_v2_gene12886, Tp57577_TGAC_v2_gene12895, Tp57577_TGAC_v2_gene129, Tp57577_TGAC_v2_gene1290, Tp57577_TGAC_v2_gene12909, Tp57577_TGAC_v2_gene12917, Tp57577_TGAC_v2_gene12918, Tp57577_TGAC_v2_gene12936, Tp57577_TGAC_v2_gene12937, Tp57577_TGAC_v2_gene12938, Tp57577_TGAC_v2_gene12940, Tp57577_TGAC_v2_gene12959, Tp57577_TGAC_v2_gene1296, Tp57577_TGAC_v2_gene12963, Tp57577_TGAC_v2_gene12964, Tp57577_TGAC_v2_gene12967, Tp57577_TGAC_v2_gene12970,
Tp57577_TGAC_v2_gene12978, Tp57577_TGAC_v2_gene12984, Tp57577_TGAC_v2_gene12986, Tp57577_TGAC_v2_gene12995, Tp57577_TGAC_v2_gene12997, Tp57577_TGAC_v2_gene13, Tp57577_TGAC_v2_gene13008, Tp57577_TGAC_v2_gene13016, Tp57577_TGAC_v2_gene13018, Tp57577_TGAC_v2_gene13019, Tp57577_TGAC_v2_gene13026, Tp57577_TGAC_v2_gene13033, Tp57577_TGAC_v2_gene13035, Tp57577_TGAC_v2_gene13042, Tp57577_TGAC_v2_gene13055, Tp57577_TGAC_v2_gene13056, Tp57577_TGAC_v2_gene13057, Tp57577_TGAC_v2_gene1306, Tp57577_TGAC_v2_gene13093, Tp57577_TGAC_v2_gene13106, Tp57577_TGAC_v2_gene13107, Tp57577_TGAC_v2_gene13123, Tp57577_TGAC_v2_gene13132, Tp57577_TGAC_v2_gene13140, Tp57577_TGAC_v2_gene13145,
Tp57577_TGAC_v2_gene13146, Tp57577_TGAC_v2_gene13149, Tp57577_TGAC_v2_gene13167, Tp57577_TGAC_v2_gene13170, Tp57577_TGAC_v2_gene13180, Tp57577_TGAC_v2_gene13181, Tp57577_TGAC_v2_gene13194, Tp57577_TGAC_v2_gene13198, Tp57577_TGAC_v2_gene132, Tp57577_TGAC_v2_gene13202, Tp57577_TGAC_v2_gene13204, Tp57577_TGAC_v2_gene1322, Tp57577_TGAC_v2_gene13220, Tp57577_TGAC_v2_gene13229, Tp57577_TGAC_v2_gene13235, Tp57577_TGAC_v2_gene13236, Tp57577_TGAC_v2_gene13247, Tp57577_TGAC_v2_gene1325, Tp57577_TGAC_v2_gene13251, Tp57577_TGAC_v2_gene13256, Tp57577_TGAC_v2_gene13273, Tp57577_TGAC_v2_gene13280, Tp57577_TGAC_v2_gene13307, Tp57577_TGAC_v2_gene13317, Tp57577_TGAC_v2_gene13321,
Tp57577_TGAC_v2_gene13323, Tp57577_TGAC_v2_gene1333, Tp57577_TGAC_v2_gene13357, Tp57577_TGAC_v2_gene1336, Tp57577_TGAC_v2_gene13360, Tp57577_TGAC_v2_gene13361, Tp57577_TGAC_v2_gene13376, Tp57577_TGAC_v2_gene13384, Tp57577_TGAC_v2_gene13386, Tp57577_TGAC_v2_gene13387, Tp57577_TGAC_v2_gene1339, Tp57577_TGAC_v2_gene13414, Tp57577_TGAC_v2_gene13418, Tp57577_TGAC_v2_gene13420, Tp57577_TGAC_v2_gene13427, Tp57577_TGAC_v2_gene13446, Tp57577_TGAC_v2_gene13458, Tp57577_TGAC_v2_gene13460, Tp57577_TGAC_v2_gene13477, Tp57577_TGAC_v2_gene13480, Tp57577_TGAC_v2_gene13482, Tp57577_TGAC_v2_gene13494, Tp57577_TGAC_v2_gene13502, Tp57577_TGAC_v2_gene13516, Tp57577_TGAC_v2_gene13540,
Tp57577_TGAC_v2_gene13542, Tp57577_TGAC_v2_gene13555, Tp57577_TGAC_v2_gene13577, Tp57577_TGAC_v2_gene13603, Tp57577_TGAC_v2_gene13619, Tp57577_TGAC_v2_gene13636, Tp57577_TGAC_v2_gene13651, Tp57577_TGAC_v2_gene13660, Tp57577_TGAC_v2_gene13664, Tp57577_TGAC_v2_gene13672, Tp57577_TGAC_v2_gene13677, Tp57577_TGAC_v2_gene13693, Tp57577_TGAC_v2_gene13699, Tp57577_TGAC_v2_gene13702, Tp57577_TGAC_v2_gene13703, Tp57577_TGAC_v2_gene13717, Tp57577_TGAC_v2_gene13719, Tp57577_TGAC_v2_gene13725, Tp57577_TGAC_v2_gene13731, Tp57577_TGAC_v2_gene13732, Tp57577_TGAC_v2_gene13735, Tp57577_TGAC_v2_gene13740, Tp57577_TGAC_v2_gene13741, Tp57577_TGAC_v2_gene13744, Tp57577_TGAC_v2_gene13751,
Tp57577_TGAC_v2_gene13775, Tp57577_TGAC_v2_gene13779, Tp57577_TGAC_v2_gene1378, Tp57577_TGAC_v2_gene13784, Tp57577_TGAC_v2_gene13793, Tp57577_TGAC_v2_gene13799, Tp57577_TGAC_v2_gene13802, Tp57577_TGAC_v2_gene13813, Tp57577_TGAC_v2_gene13832, Tp57577_TGAC_v2_gene13835, Tp57577_TGAC_v2_gene1384, Tp57577_TGAC_v2_gene13853, Tp57577_TGAC_v2_gene13857, Tp57577_TGAC_v2_gene1386, Tp57577_TGAC_v2_gene13862, Tp57577_TGAC_v2_gene13863, Tp57577_TGAC_v2_gene13879, Tp57577_TGAC_v2_gene1388, Tp57577_TGAC_v2_gene13882, Tp57577_TGAC_v2_gene13906, Tp57577_TGAC_v2_gene13912, Tp57577_TGAC_v2_gene13915, Tp57577_TGAC_v2_gene13933, Tp57577_TGAC_v2_gene13934, Tp57577_TGAC_v2_gene13952,
Tp57577_TGAC_v2_gene13955, Tp57577_TGAC_v2_gene13968, Tp57577_TGAC_v2_gene13969, Tp57577_TGAC_v2_gene13971, Tp57577_TGAC_v2_gene13980, Tp57577_TGAC_v2_gene13983, Tp57577_TGAC_v2_gene13987, Tp57577_TGAC_v2_gene14000, Tp57577_TGAC_v2_gene14003, Tp57577_TGAC_v2_gene14004, Tp57577_TGAC_v2_gene1401, Tp57577_TGAC_v2_gene14019, Tp57577_TGAC_v2_gene1402, Tp57577_TGAC_v2_gene14034, Tp57577_TGAC_v2_gene14036, Tp57577_TGAC_v2_gene14039, Tp57577_TGAC_v2_gene14042, Tp57577_TGAC_v2_gene14048, Tp57577_TGAC_v2_gene14049, Tp57577_TGAC_v2_gene14053, Tp57577_TGAC_v2_gene14055, Tp57577_TGAC_v2_gene14059, Tp57577_TGAC_v2_gene1406, Tp57577_TGAC_v2_gene14060, Tp57577_TGAC_v2_gene14068,
Tp57577_TGAC_v2_gene1407, Tp57577_TGAC_v2_gene14080, Tp57577_TGAC_v2_gene14081, Tp57577_TGAC_v2_gene14082, Tp57577_TGAC_v2_gene14089, Tp57577_TGAC_v2_gene14090, Tp57577_TGAC_v2_gene14095, Tp57577_TGAC_v2_gene14108, Tp57577_TGAC_v2_gene14109, Tp57577_TGAC_v2_gene14110, Tp57577_TGAC_v2_gene14112, Tp57577_TGAC_v2_gene14125, Tp57577_TGAC_v2_gene14126, Tp57577_TGAC_v2_gene14128, Tp57577_TGAC_v2_gene14129, Tp57577_TGAC_v2_gene14147, Tp57577_TGAC_v2_gene1418, Tp57577_TGAC_v2_gene1419, Tp57577_TGAC_v2_gene14190, Tp57577_TGAC_v2_gene1421, Tp57577_TGAC_v2_gene14215, Tp57577_TGAC_v2_gene14221, Tp57577_TGAC_v2_gene14246, Tp57577_TGAC_v2_gene14249, Tp57577_TGAC_v2_gene1425,
Tp57577_TGAC_v2_gene14251, Tp57577_TGAC_v2_gene14277, Tp57577_TGAC_v2_gene14293, Tp57577_TGAC_v2_gene1431, Tp57577_TGAC_v2_gene14311, Tp57577_TGAC_v2_gene14318, Tp57577_TGAC_v2_gene1433, Tp57577_TGAC_v2_gene14338, Tp57577_TGAC_v2_gene1434, Tp57577_TGAC_v2_gene14340, Tp57577_TGAC_v2_gene14352, Tp57577_TGAC_v2_gene14357, Tp57577_TGAC_v2_gene14369, Tp57577_TGAC_v2_gene1438, Tp57577_TGAC_v2_gene14405, Tp57577_TGAC_v2_gene14423, Tp57577_TGAC_v2_gene14438, Tp57577_TGAC_v2_gene14449, Tp57577_TGAC_v2_gene1446, Tp57577_TGAC_v2_gene14476, Tp57577_TGAC_v2_gene14477, Tp57577_TGAC_v2_gene1448, Tp57577_TGAC_v2_gene14496, Tp57577_TGAC_v2_gene14502, Tp57577_TGAC_v2_gene14504,
Tp57577_TGAC_v2_gene14508, Tp57577_TGAC_v2_gene14516, Tp57577_TGAC_v2_gene14518, Tp57577_TGAC_v2_gene14533, Tp57577_TGAC_v2_gene14547, Tp57577_TGAC_v2_gene14551, Tp57577_TGAC_v2_gene14572, Tp57577_TGAC_v2_gene14586, Tp57577_TGAC_v2_gene14589, Tp57577_TGAC_v2_gene14594, Tp57577_TGAC_v2_gene14600, Tp57577_TGAC_v2_gene14605, Tp57577_TGAC_v2_gene14607, Tp57577_TGAC_v2_gene1462, Tp57577_TGAC_v2_gene14627, Tp57577_TGAC_v2_gene14640, Tp57577_TGAC_v2_gene14642, Tp57577_TGAC_v2_gene14644, Tp57577_TGAC_v2_gene14645, Tp57577_TGAC_v2_gene14647, Tp57577_TGAC_v2_gene14693, Tp57577_TGAC_v2_gene14699, Tp57577_TGAC_v2_gene1470, Tp57577_TGAC_v2_gene14700, Tp57577_TGAC_v2_gene14702,
Tp57577_TGAC_v2_gene14705, Tp57577_TGAC_v2_gene14714, Tp57577_TGAC_v2_gene14736, Tp57577_TGAC_v2_gene14747, Tp57577_TGAC_v2_gene14750, Tp57577_TGAC_v2_gene14759, Tp57577_TGAC_v2_gene14769, Tp57577_TGAC_v2_gene14773, Tp57577_TGAC_v2_gene14778, Tp57577_TGAC_v2_gene1478, Tp57577_TGAC_v2_gene14792, Tp57577_TGAC_v2_gene14795, Tp57577_TGAC_v2_gene14810, Tp57577_TGAC_v2_gene14814, Tp57577_TGAC_v2_gene14818, Tp57577_TGAC_v2_gene14843, Tp57577_TGAC_v2_gene14853, Tp57577_TGAC_v2_gene14855, Tp57577_TGAC_v2_gene14859, Tp57577_TGAC_v2_gene14860, Tp57577_TGAC_v2_gene14865, Tp57577_TGAC_v2_gene14877, Tp57577_TGAC_v2_gene14907, Tp57577_TGAC_v2_gene14915, Tp57577_TGAC_v2_gene1492,
Tp57577_TGAC_v2_gene14924, Tp57577_TGAC_v2_gene1494, Tp57577_TGAC_v2_gene14963, Tp57577_TGAC_v2_gene14969, Tp57577_TGAC_v2_gene1497, Tp57577_TGAC_v2_gene14972, Tp57577_TGAC_v2_gene14984, Tp57577_TGAC_v2_gene14989, Tp57577_TGAC_v2_gene14992, Tp57577_TGAC_v2_gene14998, Tp57577_TGAC_v2_gene15001, Tp57577_TGAC_v2_gene15011, Tp57577_TGAC_v2_gene15018, Tp57577_TGAC_v2_gene15032, Tp57577_TGAC_v2_gene1505, Tp57577_TGAC_v2_gene15086, Tp57577_TGAC_v2_gene15087, Tp57577_TGAC_v2_gene15088, Tp57577_TGAC_v2_gene15092, Tp57577_TGAC_v2_gene15101, Tp57577_TGAC_v2_gene15102, Tp57577_TGAC_v2_gene15109, Tp57577_TGAC_v2_gene1511, Tp57577_TGAC_v2_gene15112, Tp57577_TGAC_v2_gene15113,
Tp57577_TGAC_v2_gene1512, Tp57577_TGAC_v2_gene15121, Tp57577_TGAC_v2_gene1515, Tp57577_TGAC_v2_gene15165, Tp57577_TGAC_v2_gene15167, Tp57577_TGAC_v2_gene15179, Tp57577_TGAC_v2_gene15180, Tp57577_TGAC_v2_gene15184, Tp57577_TGAC_v2_gene15187, Tp57577_TGAC_v2_gene15200, Tp57577_TGAC_v2_gene15209, Tp57577_TGAC_v2_gene1521, Tp57577_TGAC_v2_gene15214, Tp57577_TGAC_v2_gene15220, Tp57577_TGAC_v2_gene15230, Tp57577_TGAC_v2_gene15239, Tp57577_TGAC_v2_gene15240, Tp57577_TGAC_v2_gene15248, Tp57577_TGAC_v2_gene15250, Tp57577_TGAC_v2_gene1526, Tp57577_TGAC_v2_gene15264, Tp57577_TGAC_v2_gene15266, Tp57577_TGAC_v2_gene15278, Tp57577_TGAC_v2_gene15279, Tp57577_TGAC_v2_gene1528,
Tp57577_TGAC_v2_gene15286, Tp57577_TGAC_v2_gene15305, Tp57577_TGAC_v2_gene1531, Tp57577_TGAC_v2_gene15329, Tp57577_TGAC_v2_gene15337, Tp57577_TGAC_v2_gene15348, Tp57577_TGAC_v2_gene15358, Tp57577_TGAC_v2_gene15361, Tp57577_TGAC_v2_gene15366, Tp57577_TGAC_v2_gene15373, Tp57577_TGAC_v2_gene15381, Tp57577_TGAC_v2_gene15394, Tp57577_TGAC_v2_gene15397, Tp57577_TGAC_v2_gene15404, Tp57577_TGAC_v2_gene15408, Tp57577_TGAC_v2_gene15435, Tp57577_TGAC_v2_gene15436, Tp57577_TGAC_v2_gene15437, Tp57577_TGAC_v2_gene1544, Tp57577_TGAC_v2_gene15442, Tp57577_TGAC_v2_gene15452, Tp57577_TGAC_v2_gene15461, Tp57577_TGAC_v2_gene15473, Tp57577_TGAC_v2_gene15480, Tp57577_TGAC_v2_gene15483,
Tp57577_TGAC_v2_gene155, Tp57577_TGAC_v2_gene15504, Tp57577_TGAC_v2_gene15507, Tp57577_TGAC_v2_gene15530, Tp57577_TGAC_v2_gene15540, Tp57577_TGAC_v2_gene15545, Tp57577_TGAC_v2_gene15550, Tp57577_TGAC_v2_gene15557, Tp57577_TGAC_v2_gene15561, Tp57577_TGAC_v2_gene15563, Tp57577_TGAC_v2_gene15565, Tp57577_TGAC_v2_gene15566, Tp57577_TGAC_v2_gene15567, Tp57577_TGAC_v2_gene15572, Tp57577_TGAC_v2_gene15577, Tp57577_TGAC_v2_gene15579, Tp57577_TGAC_v2_gene15585, Tp57577_TGAC_v2_gene15592, Tp57577_TGAC_v2_gene15593, Tp57577_TGAC_v2_gene15607, Tp57577_TGAC_v2_gene1561, Tp57577_TGAC_v2_gene15612, Tp57577_TGAC_v2_gene15616, Tp57577_TGAC_v2_gene15617, Tp57577_TGAC_v2_gene15618,
Tp57577_TGAC_v2_gene1562, Tp57577_TGAC_v2_gene15627, Tp57577_TGAC_v2_gene15628, Tp57577_TGAC_v2_gene15633, Tp57577_TGAC_v2_gene15640, Tp57577_TGAC_v2_gene15642, Tp57577_TGAC_v2_gene15643, Tp57577_TGAC_v2_gene15645, Tp57577_TGAC_v2_gene15647, Tp57577_TGAC_v2_gene15664, Tp57577_TGAC_v2_gene15668, Tp57577_TGAC_v2_gene15672, Tp57577_TGAC_v2_gene15681, Tp57577_TGAC_v2_gene15683, Tp57577_TGAC_v2_gene1570, Tp57577_TGAC_v2_gene15704, Tp57577_TGAC_v2_gene15705, Tp57577_TGAC_v2_gene15727, Tp57577_TGAC_v2_gene1573, Tp57577_TGAC_v2_gene1575, Tp57577_TGAC_v2_gene15756, Tp57577_TGAC_v2_gene15772, Tp57577_TGAC_v2_gene15773, Tp57577_TGAC_v2_gene15774, Tp57577_TGAC_v2_gene15789,
Tp57577_TGAC_v2_gene15796, Tp57577_TGAC_v2_gene15797, Tp57577_TGAC_v2_gene15798, Tp57577_TGAC_v2_gene158, Tp57577_TGAC_v2_gene15808, Tp57577_TGAC_v2_gene15813, Tp57577_TGAC_v2_gene15821, Tp57577_TGAC_v2_gene15823, Tp57577_TGAC_v2_gene15838, Tp57577_TGAC_v2_gene15849, Tp57577_TGAC_v2_gene1586, Tp57577_TGAC_v2_gene15862, Tp57577_TGAC_v2_gene15865, Tp57577_TGAC_v2_gene15869, Tp57577_TGAC_v2_gene15877, Tp57577_TGAC_v2_gene15880, Tp57577_TGAC_v2_gene15882, Tp57577_TGAC_v2_gene15885, Tp57577_TGAC_v2_gene15887, Tp57577_TGAC_v2_gene15903, Tp57577_TGAC_v2_gene15905, Tp57577_TGAC_v2_gene15908, Tp57577_TGAC_v2_gene15920, Tp57577_TGAC_v2_gene1594, Tp57577_TGAC_v2_gene15943,
Tp57577_TGAC_v2_gene15949, Tp57577_TGAC_v2_gene1595, Tp57577_TGAC_v2_gene15952, Tp57577_TGAC_v2_gene15965, Tp57577_TGAC_v2_gene15968, Tp57577_TGAC_v2_gene15974, Tp57577_TGAC_v2_gene16009, Tp57577_TGAC_v2_gene16018, Tp57577_TGAC_v2_gene16019, Tp57577_TGAC_v2_gene16022, Tp57577_TGAC_v2_gene16028, Tp57577_TGAC_v2_gene1603, Tp57577_TGAC_v2_gene16031, Tp57577_TGAC_v2_gene16047, Tp57577_TGAC_v2_gene16059, Tp57577_TGAC_v2_gene1606, Tp57577_TGAC_v2_gene16068, Tp57577_TGAC_v2_gene16070, Tp57577_TGAC_v2_gene16072, Tp57577_TGAC_v2_gene16077, Tp57577_TGAC_v2_gene16085, Tp57577_TGAC_v2_gene16087, Tp57577_TGAC_v2_gene16093, Tp57577_TGAC_v2_gene16115, Tp57577_TGAC_v2_gene16132,
Tp57577_TGAC_v2_gene16134, Tp57577_TGAC_v2_gene16137, Tp57577_TGAC_v2_gene1614, Tp57577_TGAC_v2_gene16141, Tp57577_TGAC_v2_gene16151, Tp57577_TGAC_v2_gene16169, Tp57577_TGAC_v2_gene16178, Tp57577_TGAC_v2_gene16191, Tp57577_TGAC_v2_gene16193, Tp57577_TGAC_v2_gene16194, Tp57577_TGAC_v2_gene16201, Tp57577_TGAC_v2_gene16215, Tp57577_TGAC_v2_gene16220, Tp57577_TGAC_v2_gene16227, Tp57577_TGAC_v2_gene16232, Tp57577_TGAC_v2_gene16235, Tp57577_TGAC_v2_gene16239, Tp57577_TGAC_v2_gene1625, Tp57577_TGAC_v2_gene16256, Tp57577_TGAC_v2_gene16261, Tp57577_TGAC_v2_gene1627, Tp57577_TGAC_v2_gene16271, Tp57577_TGAC_v2_gene16275, Tp57577_TGAC_v2_gene1628, Tp57577_TGAC_v2_gene16280,
Tp57577_TGAC_v2_gene16286, Tp57577_TGAC_v2_gene163, Tp57577_TGAC_v2_gene16305, Tp57577_TGAC_v2_gene16307, Tp57577_TGAC_v2_gene16308, Tp57577_TGAC_v2_gene16311, Tp57577_TGAC_v2_gene16312, Tp57577_TGAC_v2_gene16319, Tp57577_TGAC_v2_gene1632, Tp57577_TGAC_v2_gene16320, Tp57577_TGAC_v2_gene16326, Tp57577_TGAC_v2_gene16328, Tp57577_TGAC_v2_gene16332, Tp57577_TGAC_v2_gene16343, Tp57577_TGAC_v2_gene16353, Tp57577_TGAC_v2_gene16361, Tp57577_TGAC_v2_gene16364, Tp57577_TGAC_v2_gene16377, Tp57577_TGAC_v2_gene16379, Tp57577_TGAC_v2_gene16381, Tp57577_TGAC_v2_gene16383, Tp57577_TGAC_v2_gene16390, Tp57577_TGAC_v2_gene1640, Tp57577_TGAC_v2_gene16406, Tp57577_TGAC_v2_gene16418,
Tp57577_TGAC_v2_gene1642, Tp57577_TGAC_v2_gene16426, Tp57577_TGAC_v2_gene16430, Tp57577_TGAC_v2_gene16452, Tp57577_TGAC_v2_gene16454, Tp57577_TGAC_v2_gene16461, Tp57577_TGAC_v2_gene16462, Tp57577_TGAC_v2_gene16463, Tp57577_TGAC_v2_gene16466, Tp57577_TGAC_v2_gene16471, Tp57577_TGAC_v2_gene16473, Tp57577_TGAC_v2_gene16476, Tp57577_TGAC_v2_gene16478, Tp57577_TGAC_v2_gene16480, Tp57577_TGAC_v2_gene16489, Tp57577_TGAC_v2_gene16493, Tp57577_TGAC_v2_gene16521, Tp57577_TGAC_v2_gene16525, Tp57577_TGAC_v2_gene16527, Tp57577_TGAC_v2_gene16533, Tp57577_TGAC_v2_gene16536, Tp57577_TGAC_v2_gene16542, Tp57577_TGAC_v2_gene16561, Tp57577_TGAC_v2_gene16564, Tp57577_TGAC_v2_gene16572,
Tp57577_TGAC_v2_gene16580, Tp57577_TGAC_v2_gene16583, Tp57577_TGAC_v2_gene16601, Tp57577_TGAC_v2_gene16602, Tp57577_TGAC_v2_gene16606, Tp57577_TGAC_v2_gene16614, Tp57577_TGAC_v2_gene16615, Tp57577_TGAC_v2_gene16624, Tp57577_TGAC_v2_gene16630, Tp57577_TGAC_v2_gene16636, Tp57577_TGAC_v2_gene16646, Tp57577_TGAC_v2_gene16647, Tp57577_TGAC_v2_gene16654, Tp57577_TGAC_v2_gene16658, Tp57577_TGAC_v2_gene16662, Tp57577_TGAC_v2_gene16665, Tp57577_TGAC_v2_gene16669, Tp57577_TGAC_v2_gene16677, Tp57577_TGAC_v2_gene1668, Tp57577_TGAC_v2_gene16686, Tp57577_TGAC_v2_gene16687, Tp57577_TGAC_v2_gene16688, Tp57577_TGAC_v2_gene16694, Tp57577_TGAC_v2_gene16706, Tp57577_TGAC_v2_gene16729,
Tp57577_TGAC_v2_gene16733, Tp57577_TGAC_v2_gene16734, Tp57577_TGAC_v2_gene16741, Tp57577_TGAC_v2_gene16751, Tp57577_TGAC_v2_gene16763, Tp57577_TGAC_v2_gene1678, Tp57577_TGAC_v2_gene16788, Tp57577_TGAC_v2_gene1679, Tp57577_TGAC_v2_gene16812, Tp57577_TGAC_v2_gene16813, Tp57577_TGAC_v2_gene16814, Tp57577_TGAC_v2_gene16834, Tp57577_TGAC_v2_gene16860, Tp57577_TGAC_v2_gene16868, Tp57577_TGAC_v2_gene16870, Tp57577_TGAC_v2_gene16875, Tp57577_TGAC_v2_gene16879, Tp57577_TGAC_v2_gene16882, Tp57577_TGAC_v2_gene16886, Tp57577_TGAC_v2_gene16895, Tp57577_TGAC_v2_gene16916, Tp57577_TGAC_v2_gene16917, Tp57577_TGAC_v2_gene16921, Tp57577_TGAC_v2_gene16936, Tp57577_TGAC_v2_gene16947,
Tp57577_TGAC_v2_gene16949, Tp57577_TGAC_v2_gene1695, Tp57577_TGAC_v2_gene16958, Tp57577_TGAC_v2_gene16964, Tp57577_TGAC_v2_gene16969, Tp57577_TGAC_v2_gene16977, Tp57577_TGAC_v2_gene16984, Tp57577_TGAC_v2_gene16988, Tp57577_TGAC_v2_gene16993, Tp57577_TGAC_v2_gene16994, Tp57577_TGAC_v2_gene170, Tp57577_TGAC_v2_gene17001, Tp57577_TGAC_v2_gene17008, Tp57577_TGAC_v2_gene17011, Tp57577_TGAC_v2_gene17029, Tp57577_TGAC_v2_gene17031, Tp57577_TGAC_v2_gene17032, Tp57577_TGAC_v2_gene17036, Tp57577_TGAC_v2_gene17053, Tp57577_TGAC_v2_gene17058, Tp57577_TGAC_v2_gene17060, Tp57577_TGAC_v2_gene17064, Tp57577_TGAC_v2_gene17068, Tp57577_TGAC_v2_gene1707, Tp57577_TGAC_v2_gene17080
